Terpenoid backbone biosynthesis in Streptococcus intermedius ATCC 27335
Subsystem of AGORA2 Streptococcus intermedius ATCC 27335, a genome-scale metabolic model of Streptococcus intermedius ATCC 27335, version 2.01. It holds 5 reactions and 2 genes.

- 2-trans,6-trans,10-trans-geranylgeranyl diphosphate(3-) + Isopentenyl diphosphate -> all-trans-Pentaprenyl diphosphate + Diphosphate in the cytosol. geranylgeranyltranstransferase (EC 2.5.1.81), encoded by HMPREF1654_RS04420. MetaNetX MNXR71442.
- Isopentenyl diphosphate + all-trans-Pentaprenyl diphosphate -> all-trans-Hexaprenyl diphosphate + Diphosphate in the cytosol. trans-pentaprenyltranstransferase (EC 2.5.1.90), encoded by HMPREF1654_RS04420. MetaNetX MNXR74519.
- all-trans-Hexaprenyl diphosphate + Isopentenyl diphosphate -> all-trans-Heptaprenyl diphosphate + Diphosphate in the cytosol. trans-hexaprenyltranstransferase (EC 2.5.1.30), encoded by HMPREF1654_RS04420. MetaNetX MNXR69238.
- all-trans-Heptaprenyl diphosphate + Isopentenyl diphosphate -> all-trans-Octaprenyl diphosphate + Diphosphate in the cytosol. all-trans-Heptaprenyltransferase (EC 2.5.1.90), encoded by HMPREF1654_RS04420. MetaNetX MNXR74518.
- Dimethylallyl diphosphate + Leachianone G <-> Diphosphate + Sophoraflavanone G in the cytosol. dimethylallyl-diphosphate:leachianone-G 2-dimethylallyltransferase, encoded by HMPREF1654_RS04960.

Genes: HMPREF1654_RS04420, HMPREF1654_RS04960